EMBL GEMs Tsukamurella pulmonis DSM 44142: Glycolysis / Gluconeogenesis
Organism: Tsukamurella pulmonis DSM 44142
18 reactions and 26 genes.
The model file names no subsystems; reactions are grouped by the subsystem or pathway that their identifiers have in BiGG, VMH, KEGG or MetaCyc, so a group may be only a fragment of its pathway.

- D-Glycerate 2-phosphate ⇌ H2O + Phosphoenolpyruvate in the cytosol. Enolase (EC 4.2.1.11), encoded by WP_068532799.1.
- ADP + H+ + Phosphoenolpyruvate → ATP + Pyruvate in the cytosol. Pyruvate kinase (EC 2.7.1.40), encoded by WP_068568915.1 or WP_082756882.1.
- CoA + NAD+ + Pyruvate → Acetyl-CoA + CO2 + NADH in the cytosol. Pyruvate dehydrogenase (EC 2.3.1.12), encoded by WP_068567030.1 and WP_068568737.1 and WP_068568771.1.
- D-Fructose 1,6-bisphosphate ⇌ Dihydroxyacetone phosphate + Glyceraldehyde 3-phosphate in the cytosol. Fructose-bisphosphate aldolase (EC 4.1.2.13), encoded by WP_068531217.1.
- Dihydroxyacetone phosphate ⇌ Glyceraldehyde 3-phosphate in the cytosol. Triose-phosphate isomerase (EC 5.3.1.1), encoded by WP_068533943.1.
- Glyceraldehyde 3-phosphate + NAD+ + Phosphate ⇌ 3-Phospho-D-glyceroyl phosphate + H+ + NADH in the cytosol. Glyceraldehyde-3-phosphate dehydrogenase (EC 1.2.1.59), encoded by WP_068568595.1 or WP_082756948.1.
- 3-Phospho-D-glycerate + ATP ⇌ 3-Phospho-D-glyceroyl phosphate + ADP in the cytosol. Phosphoglycerate kinase (EC 2.7.2.3), encoded by WP_068568593.1.
- D-Fructose 1,6-bisphosphate + H2O → D-Fructose 6-phosphate + Phosphate in the cytosol. Fructose-bisphosphatase (EC 3.1.3.11), encoded by WP_068532695.1 or WP_068568274.1.
- D-Glucose 6-phosphate ⇌ D-Fructose 6-phosphate in the cytosol. Glucose-6-phosphate isomerase (EC 5.3.1.9), encoded by WP_068564526.1.
- NAD+ + Dihydrolipolprotein → H+ + NADH + Lipoylprotein in the cytosol. Glycine-cleavage complex (EC 1.8.1.4), encoded by WP_068528877.1 and WP_068568766.1.
- ATP + D-Glucose → ADP + D-Glucose 6-phosphate + H+ in the cytosol. Hexokinase (D-glucose:ATP) (EC 2.7.1.2), encoded by WP_068566526.1 or WP_068568708.1.
- GTP + Oxaloacetate → CO2 + GDP + Phosphoenolpyruvate in the cytosol. PEPCK re (EC 4.1.1.32), encoded by WP_068564016.1.
- D-Glycerate 2-phosphate ⇌ 3-Phospho-D-glycerate in the cytosol. Phosphoglycerate mutase (EC 5.4.2.12), encoded by WP_068527621.1 or WP_068530085.1 or WP_068536255.1.
- Glycogen → Branching glycogen in the cytosol. 1,4-alpha-glucan branching enzyme (glycogen -> bglycogen) (EC 2.4.1.18), encoded by WP_068566147.1.
- Branching glycogen → Glycogen in the cytosol. Glycogen debranching enzyme (bglycogen -> glycogen) (EC 2.4.1.18), encoded by WP_068567860.1.
- Glycogen + Phosphate → D-Glucose 1-phosphate in the cytosol. Glycogen phosphorylase, encoded by WP_068566147.1 or WP_068566527.1.
- ATP + D-Glucose 1-phosphate + H+ → ADPglucose + Diphosphate in the cytosol. Glucose-1-phosphate adenylyltransferase (EC 2.7.7.27), encoded by WP_068532475.1.
- ADPglucose → ADP + Glycogen + H+ in the cytosol. Glycogen synthase (ADPGlc) (EC 2.4.1.21), no gene assigned.

Genes: WP_068532799.1, WP_068531217.1, WP_068532695.1, WP_068568274.1, WP_068568595.1, WP_082756948.1, WP_068528877.1, WP_068568766.1, WP_068566147.1, WP_068566527.1, WP_068567860.1, WP_068532475.1, WP_068566526.1, WP_068568708.1, WP_068567030.1, WP_068568737.1, WP_068568771.1, WP_068564016.1, WP_068564526.1, WP_068568593.1, WP_068527621.1, WP_068530085.1, WP_068536255.1, WP_068568915.1, WP_082756882.1, WP_068533943.1